Mismatch repair - Caulobacter henricii
KEGG pathway chq03430
Organism: Caulobacter henricii (Prokaryotes > Bacteria > Alphaproteobacteria > Caulobacter)
Genes are placed on KEGG's reference pathway by orthology. The organism may not use every step.
Class: Genetic Information Processing > Replication and repair

DNA mismatch repair (MMR) is a highly conserved biological pathway that plays a key role in maintaining genomic stability. MMR corrects DNA mismatches generated during DNA replication, thereby preventing mutations from becoming permanent in dividing cells. MMR also suppresses homologous recombination and was recently shown to play a role in DNA damage signaling. Defects in MMR are associated with genome-wide instability, predisposition to certain types of cancer including HNPCC, resistance to certain chemotherapeutic agents, and abnormalities in meiosis and sterility in mammalian systems. The Escherichia coli MMR pathway has been extensively studied and is well characterized. In E. coli, the mismatch-activated MutS-MutL-ATP complex licenses MutH to incise the nearest unmethylated GATC sequence. UvrD and an exonuclease generate a gap. This gap is filled by pol III and DNA ligase. The GATC sites are then methylated by Dam. Several human MMR proteins have been identified based on their homology to E. coli MMR proteins. These include human homologs of MutS and MutL. Although E. coli MutS and MutL proteins are homodimers, human MutS and MutL homologs are heterodimers. The role of hemimethylated dGATC sites as a signal for strand discrimination is not conserved from E. coli to human. Human MMR is presumed to be nick-directed in vivo, and is thought to discriminate daughter and template strands using a strand-specific nick.

Genes
  AQ619_00040: DNA mismatch repair protein MutS [K03555]
  AQ619_02665: DNA mismatch repair protein MutL [K03572]
  AQ619_11190: DNA helicase II [K03657; EC 5.6.2.4]
  AQ619_07320: hypothetical protein [K03657; EC 5.6.2.4]
  AQ619_10960: exodeoxyribonuclease VII large subunit [K03601; EC 3.1.11.6]
  AQ619_11660: exodeoxyribonuclease VII small subunit [K03602; EC 3.1.11.6]
  AQ619_09825: single-stranded-DNA-specific exonuclease RecJ [K07462; EC 3.1.-.-]
  AQ619_09525: single-stranded DNA-binding protein [K03111]
  AQ619_08605: DNA polymerase III subunit alpha [K02337; EC 2.7.7.7]
  AQ619_16360: DNA polymerase III subunit beta [K02338; EC 2.7.7.7]
  AQ619_01220: DNA polymerase III subunit gamma/tau [K02343; EC 2.7.7.7]
  AQ619_17845: DNA polymerase III subunit delta [K02340; EC 2.7.7.7]
  AQ619_08755: DNA polymerase III subunit delta' [K02341; EC 2.7.7.7]
  AQ619_17760: DNA polymerase III subunit epsilon [K02342; EC 2.7.7.7]
  AQ619_08250: DNA polymerase III subunit chi [K02339; EC 2.7.7.7]
  AQ619_11215: DNA ligase [K01972; EC 6.5.1.2]
  AQ619_13370: DNA methyltransferase [K06223; EC 2.1.1.72]
